# RNA processing > pre-RNA splicing > U2-type-intron-specific major spliceosome > U1 small nuclear ribonucleoprotein particle (snRNP) > accessory protein activities

Organism: Cucumis sativus
Source: MapMan bin assignment (MapMan store resource 536)

RNA processing > pre-RNA splicing > U2-type-intron-specific major spliceosome > U1 small nuclear ribonucleoprotein particle (snRNP) > accessory protein activities > pre-mRNA splicing factor (RBM25) (1):
csav3_5g031610

RNA processing > pre-RNA splicing > U2-type-intron-specific major spliceosome > U1 small nuclear ribonucleoprotein particle (snRNP) > accessory protein activities > pre-mRNA-processing protein (LUC7) (2):
- csav3_2g010530
- csav3_5g005710

RNA processing > pre-RNA splicing > U2-type-intron-specific major spliceosome > U1 small nuclear ribonucleoprotein particle (snRNP) > accessory protein activities > pre-mRNA-processing protein (PRP39) (2):
csav3_1g032750, csav3_6g007400

RNA processing > pre-RNA splicing > U2-type-intron-specific major spliceosome > U1 small nuclear ribonucleoprotein particle (snRNP) > accessory protein activities > pre-mRNA-processing protein (PRP40A/B) (2):
csav3_4g000090 csav3_4g035260

RNA processing > pre-RNA splicing > U2-type-intron-specific major spliceosome > U1 small nuclear ribonucleoprotein particle (snRNP) > accessory protein activities > pre-mRNA-processing protein (PRP40C) (1):
- csav3_7g033650

Identifier: 16.1.1.1.5
Parent bin: RNA processing > pre-RNA splicing > U2-type-intron-specific major spliceosome > U1 small nuclear ribonucleoprotein particle (snRNP)
Child terms with annotated genes: RNA processing > pre-RNA splicing > U2-type-intron-specific major spliceosome > U1 small nuclear ribonucleoprotein particle (snRNP) > accessory protein activities > pre-mRNA splicing factor (RBM25) (1); RNA processing > pre-RNA splicing > U2-type-intron-specific major spliceosome > U1 small nuclear ribonucleoprotein particle (snRNP) > accessory protein activities > pre-mRNA-processing protein (LUC7) (2); RNA processing > pre-RNA splicing > U2-type-intron-specific major spliceosome > U1 small nuclear ribonucleoprotein particle (snRNP) > accessory protein activities > pre-mRNA-processing protein (PRP39) (2); RNA processing > pre-RNA splicing > U2-type-intron-specific major spliceosome > U1 small nuclear ribonucleoprotein particle (snRNP) > accessory protein activities > pre-mRNA-processing protein (PRP40A/B) (2); RNA processing > pre-RNA splicing > U2-type-intron-specific major spliceosome > U1 small nuclear ribonucleoprotein particle (snRNP) > accessory protein activities > pre-mRNA-processing protein (PRP40C) (1)
